# Protein homeostasis > protein quality control > ribosome-associated chaperone activities > NAC chaperone heterodimer > subunit alpha

Organism: Elaeis guineensis
Source: MapMan bin assignment (PLAZA 5.0)

Genes assigned to this bin (5):
p5.00_sc00032_p0125 p5.00_sc00172_p0012 p5.00_sc00189_p0026 p5.00_sc00002_p0459 p5.00_sc00360_p0018

Identifier: 19.1.2.1.1
Parent bin: Protein homeostasis > protein quality control > ribosome-associated chaperone activities > NAC chaperone heterodimer
